A KEGG organism pathway
Organism: Hyphobacterium sp. CCMP332 (Prokaryotes > Bacteria > Alphaproteobacteria > Hyphobacterium)
Genes are placed on KEGG's reference pathway by orthology. The organism may not use every step.

Reactions
5-Fluoromuconolactone => 2-Maleylacetate. 5-Fluoromuconolactone + H2O <=> 2-Maleylacetate + Hydrofluoric acid (R08120, EC 3.1.1.45). Catalysed by carboxymethylenebutenolidase: HXX25_11595, HXX25_11770, HXX25_11820.
4-Fluoromuconolactone => 2-Maleylacetate. 4-Fluoromuconolactone + H2O <=> 2-Maleylacetate + Hydrofluoric acid (R08121, EC 3.1.1.45). Catalysed by carboxymethylenebutenolidase: HXX25_11595, HXX25_11770, HXX25_11820.

This pathway is Fluorobenzoate degradation - Hyphobacterium sp. CCMP332.
KEGG pathway hyt00364
Class: Metabolism > Xenobiotics biodegradation and metabolism
